Ribosome - Arabidopsis thaliana (thale cress)
KEGG pathway ath03010
Organism: Arabidopsis thaliana (thale cress) (Eukaryotes > Plants > Eudicots > Mustard family)
Class: Genetic Information Processing > Translation

Genes:
* AT1G01100: 60S acidic ribosomal protein family [K02942]
* emb2386 (AT1G02780): Ribosomal protein L19e family protein [K02885]
* AT1G02830: Ribosomal L22e protein family [K02891]
* RPS15 (AT1G04270): cytosolic ribosomal protein S15 [K02958]
* AT1G04480: Ribosomal protein L14p/L23e family protein [K02894]
* emb2394 (AT1G05190): Ribosomal protein L6 family [K02933]
* AT1G07070: Ribosomal protein L35Ae family protein [K02917]
* RPL4 (AT1G07320): ribosomal protein L4 [K02926]
* RPS15A (AT1G07770): ribosomal protein S15A [K02957]
* AT1G07830: ribosomal protein L29 family protein [K17428]
* AT1G08360: Ribosomal protein L1p/L10e family [K02865]
* AT1G09590: Translation protein SH3-like family protein [K02889]
* AT1G09690: Translation protein SH3-like family protein [K02889]
* AT1G12960: Ribosomal protein L18e/L15 superfamily protein [K02900]
* SAC52 (AT1G14320): Ribosomal protein L16p/L10e family protein [K02866]
* DECOY (AT1G14620): decoy [K17427]
* AT1G15250: Zinc-binding ribosomal protein family protein [K02922]
* AT1G15930: Ribosomal protein L7Ae/L30e/S12e/Gadd45 family protein [K02951]
* AT1G16740: Ribosomal protein L20 [K02887]
* AT1G16870: mitochondrial 28S ribosomal protein S29-like protein [K17408]
* AT1G17080: Ribosomal protein L18ae family [K02882]
* HLL (AT1G17560): Ribosomal protein L14p/L23e family protein [K02874]
* ATARCA (AT1G18080): Transducin/WD40 repeat-like superfamily protein [K14753]
* AT1G18540: Ribosomal protein L6 family protein [K02934]
* PFL (AT1G22780): Ribosomal protein S13/S18 family [K02964]
* RPL27AB (AT1G23290): Ribosomal protein L18e/L15 superfamily protein [K02900]
* AT1G23410: Ribosomal protein S27a / Ubiquitin family protein [K02977]
* AT1G26740: Ribosomal L32p protein family [K02911]
* AT1G26750: uncharacterized protein [K17402]
* AT1G26880: Ribosomal protein L34e superfamily protein [K02915]
* RPL10B (AT1G26910): Ribosomal protein L16p/L10e family protein [K02866]
* AT1G27400: Ribosomal protein L22p/L17e family protein [K02880]
* AT1G29070: Ribosomal protein L34 [K02914]
* AT1G29965: Ribosomal protein L18ae/LX family protein [K02882]
* RPL18AA (AT1G29970): 60S ribosomal protein L18A-1 [K02882]
* PRPL11 (AT1G32990): plastid ribosomal protein l11 [K02867]
* AT1G33120: Ribosomal protein L6 family [K02940]
* PGY2 (AT1G33140): Ribosomal protein L6 family [K02940]
* AT1G33850: Ribosomal protein S19 family protein [K02958]
* AT1G34030: Ribosomal protein S13/S18 family [K02964]
* RPL21C (AT1G35680): Ribosomal protein L21 [K02888]
* AT1G36240: Ribosomal protein L7Ae/L30e/S12e/Gadd45 family protein [K02908]
* AT1G41880: Ribosomal protein L35Ae family protein [K02917]
* RP1 (AT1G43170): ribosomal protein 1 [K02925]
* EMB3105 (AT1G48350): Ribosomal L18p/L5e family protein [K02881]
* RACK1B_AT (AT1G48630): receptor for activated C kinase 1B [K14753]
* AT1G48830: Ribosomal protein S7e family protein [K02993]
* emb1129 (AT1G49400): Nucleic acid-binding, OB-fold-like protein [K02961]
* AT1G52300: Zinc-binding ribosomal protein family protein [K02922]
* AT1G52370: Ribosomal protein L22p/L17e family protein [K02890]
* AT1G53560: Ribosomal protein L18ae family [K02882]
* AT1G56045: Ribosomal protein L41 family [K02928]
* AT1G57660: Translation protein SH3-like family protein [K02889]
* AT1G57860: Translation protein SH3-like family protein [K02889]
* XW6 (AT1G58380): Ribosomal protein S5 family protein [K02981]
* AT1G58684: Ribosomal protein S5 family protein [K02981]
* AT1G58983: Ribosomal protein S5 family protein [K02981]
* AT1G59359: Ribosomal protein S5 family protein [K02981]
* RPL3B (AT1G61580): R-protein L3 B [K02925]
* AT1G62850: Class I peptide chain release factor [K15033; EC 3.1.1.29]
* AT1G64510: Translation elongation factor EF1B/ribosomal protein S6 family protein [K02990]
* AT1G64880: Ribosomal protein S5 family protein [K02988]
* SAG24 (AT1G66580): senescence associated gene 24 [K02866]
* AT1G67430: Ribosomal protein L22p/L17e family protein [K02880]
* PSRP3/1 (AT1G68590): Ribosomal protein PSRP-3/Ycf65 [K19032]
* AT1G69485: Ribosomal L32p protein family [K02911]
* RPL34 (AT1G69620): ribosomal protein L34 [K02915]
* AT1G70190: ribosomal protein L7/L12 domain-containing protein [K02935]
* AT1G70600: Ribosomal protein L18e/L15 superfamily protein [K02900]
* PDE338 (AT1G71720): Nucleic acid-binding proteins superfamily [K02945]
* P40 (AT1G72370): 40s ribosomal protein SA [K02998]
* AT1G74050: Ribosomal protein L6 family protein [K02934]
* AT1G74060: Ribosomal protein L6 family protein [K02934]
* AT1G74270: Ribosomal protein L35Ae family protein [K02917]
* RPS9 (AT1G74970): ribosomal protein S9 [K02996]
* emb2184 (AT1G75350): Ribosomal protein L31 [K02909]
* AT1G77750: Ribosomal protein S13/S18 family [K02952]
* AT1G77940: Ribosomal protein L7Ae/L30e/S12e/Gadd45 family protein [K02908]
* emb1473 (AT1G78630): Ribosomal protein L13 family protein [K02871]
* RPS17 (AT1G79850): ribosomal protein S17 [K02961]
* AT1G80750: Ribosomal protein L30/L7 family protein [K02937]
* AT2G01010: 18S ribosomal RNA [K01979]
* AT2G01020: 5S ribosomal RNA [K01986]
* AT2G01250: Ribosomal protein L30/L7 family protein [K02937]
* AT2G04390: Ribosomal S17 family protein [K02962]
* AT2G05220: Ribosomal S17 family protein [K02962]
* AT2G07675: Ribosomal protein S12/S23 family protein [K02950]
* AT2G07696: Ribosomal protein S7p/S5e family protein [K02992]
* AT2G07734: Alpha-L RNA-binding motif/Ribosomal protein S4 family protein [K02986]
* AT2G09990: Ribosomal protein S5 domain 2-like superfamily protein [K02960]
* AT2G16360: 40S ribosomal protein S25 [K02975]
* AT2G16930: Ribosomal protein L27 family protein [K02899]
* AT2G17360: Ribosomal protein S4 (RPS4A) family protein [K02987]
* EMB2296 (AT2G18020): Ribosomal protein L2 family [K02938]
* AT2G18400: ribosomal protein L6 family protein [K02933]
* rps15ab (AT2G19720): ribosomal protein S15A B [K02957]
* AT2G19730: Ribosomal L28e protein family [K02903]
* AT2G19740: Ribosomal protein L31e family protein [K02910]
* AT2G19750: Ribosomal protein S30 family protein [K02983]
* AT2G20060: Ribosomal protein L4/L1 family [K02926]
* AT2G20450: Ribosomal protein L14 [K02875]
* AT2G21290: 30S ribosomal protein S31 [K19033]
* AT2G21580: Ribosomal protein S25 family protein [K02975]
* PRPL35 (AT2G24090): Ribosomal protein L35 [K02916]
* AT2G25210: Ribosomal protein L39 family protein [K02924]
* PGY1 (AT2G27530): Ribosomal protein L1p/L10e family [K02865]
* AT2G27710: 60S acidic ribosomal protein family [K02943]
* AT2G27720: 60S acidic ribosomal protein family [K02943]
* AT2G31610: Ribosomal protein S3 family protein [K02985]
* AT2G32060: Ribosomal protein L7Ae/L30e/S12e/Gadd45 family protein [K02951]
* AT2G32220: Ribosomal L27e protein family [K02901]
* AT2G33370: Ribosomal protein L14p/L23e family protein [K02894]
* PRPL28 (AT2G33450): Ribosomal L28 family [K02902]
* EMB3113 (AT2G33800): Ribosomal protein S5 family protein [K02988]
* AT2G34480: Ribosomal protein L18ae/LX family protein [K02882]
* RPS14 (AT2G34520): mitochondrial ribosomal protein S14 [K02954]
* AT2G36160: Ribosomal protein S11 family protein [K02955]
* AT2G36170: 60S ribosomal protein L40-1 [K02927]
* RPL24A (AT2G36620): ribosomal protein L24 [K02896]
* AT2G37190: Ribosomal protein L11 family protein [K02870]
* RPS5B (AT2G37270): ribosomal protein 5B [K02989]
* AT2G37600: Ribosomal protein L36e family protein [K02920]
* PSRP4 (AT2G38140): plastid-specific ribosomal protein 4 [K19033]
* AT2G39390: Ribosomal L29 family protein [K02918]
* RPL23AA (AT2G39460): ribosomal protein L23AA [K02893]
* AT2G39590: 40S ribosomal protein S15a [K02957]
* AT2G40010: Ribosomal protein L10 family protein [K02941]
* AT2G40205: Ribosomal protein L41 family [K02928]
* AT2G40510: Ribosomal protein S26e family protein [K02976]
* AT2G40590: Ribosomal protein S26e family protein [K02976]
* AT2G41840: Ribosomal protein S5 family protein [K02981]
* RPL16A (AT2G42740): ribosomal protein large subunit 16A [K02868]
* AT2G43030: Ribosomal protein L3 family protein [K02906]
* AT2G43460: Ribosomal L38e protein family [K02923]
* AT2G44120: Ribosomal protein L30/L7 family protein [K02937]
* AT2G44860: Ribosomal protein L24e family protein [K02896]
* AT2G45710: Zinc-binding ribosomal protein family protein [K02978]
* UBQ6 (AT2G47110): ubiquitin 6 [K02977]
* AT2G47570: 60S ribosomal protein L18 [K02883]
* AT2G47610: Ribosomal protein L7Ae/L30e/S12e/Gadd45 family protein [K02936]
* AT3G01740: Mitochondrial ribosomal protein L37 [K17435]
* AT3G01790: Ribosomal protein L13 family protein [K02871]
* AT3G02080: Ribosomal protein S19e family protein [K02966]
* AT3G02190: Ribosomal protein L39 family protein [K02924]
* AT3G02560: Ribosomal protein S7e family protein [K02993]
* RPS2 (AT3G03600): ribosomal protein S2 [K02967]
* AT3G04230: Ribosomal protein S5 domain 2-like superfamily protein [K02960]
* emb2171 (AT3G04400): Ribosomal protein L14p/L23e family protein [K02894]
* RPSAb (AT3G04770): 40s ribosomal protein SA B [K02998]
* AT3G04840: Ribosomal protein S3Ae [K02984]
* AT3G04920: Ribosomal protein S24e family protein [K02974]
* AT3G05560: Ribosomal L22e protein family [K02891]
* RPL18 (AT3G05590): ribosomal protein L18 [K02883]
* AT3G06040: Ribosomal protein L12/ ATP-dependent Clp protease adaptor protein ClpS family protein [K02935]
* AT3G06320: Ribosomal protein L33 family protein [K02913]
* AT3G06680: Ribosomal L29e protein family [K02905]
* AT3G06700: Ribosomal L29e protein family [K02905]
* AT3G07110: Ribosomal protein L13 family protein [K02872]
* AT3G08520: Ribosomal protein L41 family [K02928]
* AT3G09200: Ribosomal protein L10 family protein [K02941]
* AT3G09500: Ribosomal L29 family protein [K02918]
* AT3G09630: Ribosomal protein L4/L1 family [K02930]
* AT3G09680: Ribosomal protein S12/S23 family protein [K02973]
* AT3G10090: Nucleic acid-binding, OB-fold-like protein [K02979]
* AT3G10610: Ribosomal S17 family protein [K02962]
* AT3G10950: Zinc-binding ribosomal protein family protein [K02921]
* AT3G11120: Ribosomal protein L41 family [K02928]
* AT3G11250: Ribosomal protein L10 family protein [K02941]
* AT3G11510: Ribosomal protein S11 family protein [K02955]
* RPS5A (AT3G11940): ribosomal protein 5A [K02989]
* AT3G12370: Ribosomal protein L10 family protein [K02864]
* AT3G13120: Ribosomal protein S10p/S20e family protein [K02946]
* AT3G13580: Ribosomal protein L30/L7 family protein [K02937]
* AT3G13882: Ribosomal protein L34 [K02914]
* AT3G14600: Ribosomal protein L18ae/LX family protein [K02882]
* PRPS20 (AT3G15190): chloroplast 30S ribosomal protein S20 [K02968]
* AT3G16080: Zinc-binding ribosomal protein family protein [K02922]
* AT3G16780: Ribosomal protein L19e family protein [K02885]
* RPL3P (AT3G17465): ribosomal protein L3 plastid [K02906]
* RACK1C_AT (AT3G18130): receptor for activated C kinase 1C [K14753]
* AT3G18240: Ribosomal protein S24/S35 [K17413]
* RLK902 (AT3G18740): Ribosomal protein L7Ae/L30e/S12e/Gadd45 family protein [K02908]
* AT3G18760: Translation elongation factor EF1B/ribosomal protein S6 family protein [K02990]
* AT3G18880: Nucleic acid-binding, OB-fold-like protein [K02961]
* AT3G20230: Ribosomal L18p/L5e family protein [K02881]
* AT3G22230: Ribosomal L27e protein family [K02901]
* RPS10 (AT3G22300): ribosomal protein S10 [K02946]
* AT3G22450: Ribosomal L18p/L5e family protein [K02881]
* AT3G23390: Zinc-binding ribosomal protein family protein [K02929]
* AT3G24830: Ribosomal protein L13 family protein [K02872]
* ATL5 (AT3G25520): ribosomal protein L5 [K02932]
* RPL15 (AT3G25920): ribosomal protein L15 [K02876]
* AT3G26360: Ribosomal protein S21 family protein [K02970]
* RPL12-A (AT3G27830): ribosomal protein L12-A [K02935]
* RPL12-B (AT3G27840): ribosomal protein L12-B [K02935]
* RPL12-C (AT3G27850): ribosomal protein L12-C [K02935]
* AT3G28500: 60S acidic ribosomal protein family [K02943]
* AT3G28900: Ribosomal protein L34e superfamily protein [K02915]
* AT3G41768: 18S ribosomal RNA [K01979]
* AT3G41979: 5.8S ribosomal RNA [K01986]
* AT3G43980: Ribosomal protein S14p/S29e family protein [K02980]
* AT3G44010: Ribosomal protein S14p/S29e family protein [K02980]
* AT3G44590: 60S acidic ribosomal protein family [K02943]
* RPL9 (AT3G44890): ribosomal protein L9 [K02939]
* AT3G45030: Ribosomal protein S10p/S20e family protein [K02969]
* RPS15AD (AT3G46040): ribosomal protein S15A D [K02957]
* AT3G47370: Ribosomal protein S10p/S20e family protein [K02969]
* EMB1080 (AT3G48930): Nucleic acid-binding, OB-fold-like protein [K02949]
* AT3G48960: Ribosomal protein L13e family protein [K02873]
* BBC1 (AT3G49010): breast basic conserved 1 [K02873]
* AT3G49080: Ribosomal protein S5 domain 2-like superfamily protein [K02996]
* AT3G49910: Translation protein SH3-like family protein [K02898]
* AT3G51190: Ribosomal protein L2 family [K02938]
* PSRP2 (AT3G52150): RNA-binding (RRM/RBD/RNP motifs) family protein [K28431]
* AT3G52580: Ribosomal protein S11 family protein [K02955]
* UBQ1 (AT3G52590): ubiquitin extension protein 1 [K02927]
* STV1 (AT3G53020): Ribosomal protein L24e family protein [K02896]
* AT3G53430: Ribosomal protein L11 family protein [K02870]
* AT3G53740: Ribosomal protein L36e family protein [K02920]
* AT3G53870: Ribosomal protein S3 family protein [K02985]
* AT3G53890: Ribosomal protein S21e [K02971]
* AT3G54210: Ribosomal protein L17 family protein [K02879]
* AT3G55170: Ribosomal L29 family protein [K02918]
* RPL23AB (AT3G55280): ribosomal protein L23AB [K02893]
* AT3G55750: Ribosomal protein L35Ae family protein [K02917]
* AT3G56020: Ribosomal protein L41 family [K02928]
* AT3G56340: Ribosomal protein S26e family protein [K02976]
* PSRP5 (AT3G56910): plastid-specific 50S ribosomal protein 5 [K19034]
* AT3G57490: Ribosomal protein S5 family protein [K02981]
* AT3G58700: Ribosomal L5P family protein [K02868]
* AT3G59540: Ribosomal L38e protein family [K02923]
* AT3G59650: mitochondrial ribosomal protein L51/S25/CI-B8 family protein [K17424]
* AT3G60245: Zinc-binding ribosomal protein family protein [K02921]
* AT3G60770: Ribosomal protein S13/S15 [K02953]
* RS27A (AT3G61110): ribosomal protein S27 [K02978]
* AT3G61111: Zinc-binding ribosomal protein family protein [K02978]
* UBQ5 (AT3G62250): ubiquitin 5 [K02977]
* AT3G62870: Ribosomal protein L7Ae/L30e/S12e/Gadd45 family protein [K02936]
* EMB3126 (AT3G63490): Ribosomal protein L1p/L10e family [K02863]
* RPS13A (AT4G00100): ribosomal protein S13A [K02953]
* AT4G00810: 60S acidic ribosomal protein family [K02942]
* AT4G01310: Ribosomal L5P family protein [K02931]
* AT4G02230: Ribosomal protein L19e family protein [K02885]
* RPS18C (AT4G09800): S18 ribosomal protein [K02964]
* AT4G10450: Ribosomal protein L6 family [K02940]
* AT4G13170: Ribosomal protein L13 family protein [K02872]
* AT4G14320: Zinc-binding ribosomal protein family protein [K02929]
* AT4G15000: Ribosomal L27e protein family [K02901]
* AT4G16030: Ribosomal protein L19e family protein [K02885]
* AT4G16720: Ribosomal protein L23/L15e family protein [K02877]
* AT4G17390: Ribosomal protein L23/L15e family protein [K02877]
* AT4G17560: Ribosomal protein L19 family protein [K02884]
* AT4G18100: Ribosomal protein L32e [K02912]
* RPL16B (AT4G18730): ribosomal protein L16B [K02868]
* AT4G21460: Ribosomal protein S24/S35 [K17413]
* AT4G23620: Ribosomal protein L25/Gln-tRNA synthetase, anti-codon-binding domain-containing protein [K02897]
* AT4G25740: RNA binding Plectin/S10 domain-containing protein [K02947]
* AT4G25890: 60S acidic ribosomal protein family [K02942, K28397]
* AT4G26230: Ribosomal protein L31e family protein [K02910]
* AT4G27090: Ribosomal protein L14 [K02875]
* AT4G28360: Ribosomal protein L22p/L17e family protein [K02890]
* AT4G29390: Ribosomal protein S30 family protein [K02983]
* AT4G29410: Ribosomal L28e protein family [K02903]
* rps15ae (AT4G29430): ribosomal protein S15A E [K02957]
* AT4G30800: Nucleic acid-binding, OB-fold-like protein [K02949]
* NFD1 (AT4G30930): Ribosomal protein L21 [K02888]
* AT4G31460: Ribosomal L28 family [K02902]
* RPS6 (AT4G31700): ribosomal protein S6 [K02991]
* AT4G31985: Ribosomal protein L39 family protein [K02924]
* AT4G33865: Ribosomal protein S14p/S29e family protein [K02980]
* AT4G34555: Ribosomal protein S25 family protein [K02975]
* SSR16 (AT4G34620): small subunit ribosomal protein 16 [K02959]
* AT4G34670: Ribosomal protein S3Ae [K02984]
* MRPL11 (AT4G35490): mitochondrial ribosomal protein L11 [K02867]
* AT4G36130: Ribosomal protein L2 family [K02938]
* AT4G36420: Ribosomal protein L12 family protein [K02935]
* AT4G37660: Ribosomal protein L12/ ATP-dependent Clp protease adaptor protein ClpS family protein [K02935]
* AT4G39200: Ribosomal protein S25 family protein [K02975]
* AT4G39880: Ribosomal protein L23/L15e family protein [K02892]
* AT5G02450: Ribosomal protein L36e family protein [K02920]
* AT5G02610: Ribosomal L29 family protein [K02918]
* AT5G02870: Ribosomal protein L4/L1 family [K02930]
* AT5G02960: Ribosomal protein S12/S23 family protein [K02973]
* AT5G03850: Nucleic acid-binding, OB-fold-like protein [K02979]
* AT5G04800: Ribosomal S17 family protein [K02962]
* AT5G07090: Ribosomal protein S4 (RPS4A) family protein [K02987]
* AT5G09490: Ribosomal protein S19 family protein [K02958]
* AT5G09500: Ribosomal protein S19 family protein [K02958]
* AT5G09510: Ribosomal protein S19 family protein [K02958]
* AT5G09770: Ribosomal protein L17 family protein [K02879]
* EMB3010 (AT5G10360): Ribosomal protein S6e [K02991]
* EMB3136 (AT5G13510): Ribosomal protein L10 family protein [K02864]
* AT5G14290: Mitochondrial ribosomal protein L37 [K17435]
* EMB3137 (AT5G14320): Ribosomal protein S13/S18 family [K02952]
* AT5G15200: Ribosomal protein S4 [K02997]
* AT5G15220: Ribosomal protein L27 family protein [K02899]
* AT5G15520: Ribosomal protein S19e family protein [K02966]
* PSRP3/2 (AT5G15760): Ribosomal protein PSRP-3/Ycf65 [K19032]
* AT5G16130: Ribosomal protein S7e family protein [K02993]
* PSRP6 (AT5G17870): plastid-specific 50S ribosomal protein 6 [K19035]
* AT5G18380: Ribosomal protein S5 domain 2-like superfamily protein [K02960]
* AT5G18790: Ribosomal protein L33 family protein [K02913]
* AT5G20180: Ribosomal protein L36 [K02919]
* AT5G20290: Ribosomal protein S8e family protein [K02995]
* AT5G22440: Ribosomal protein L1p/L10e family [K02865]
* AT5G23535: KOW domain-containing protein [K02895]
* RPS11-BETA (AT5G23740): ribosomal protein S11-beta [K02949]
* AT5G23900: Ribosomal protein L13e family protein [K02873]
* AT5G24510: 60S acidic ribosomal protein family [K02942]
* AT5G27395: Mitochondrial inner membrane translocase complex, subunit Tim44-related protein [K17426]
* AT5G27700: Ribosomal protein S21e [K02971]
* AT5G27770: Ribosomal L22e protein family [K02891]
* AT5G27850: Ribosomal protein L18e/L15 superfamily protein [K02883]
* AT5G28060: Ribosomal protein S24e family protein [K02974]
* RPS1 (AT5G30510): ribosomal protein S1 [K02945]
* AT5G35530: Ribosomal protein S3 family protein [K02985]
* AT5G39600: 39S ribosomal protein [K17434]
* RPL5B (AT5G39740): ribosomal protein L5 B [K02932]
* AT5G39800: Mitochondrial ribosomal protein L27 [K17422]
* AT5G39850: Ribosomal protein S4 [K02997]
* AT5G40040: 60S acidic ribosomal protein family [K02943]
* AT5G40080: Mitochondrial ribosomal protein L27 [K17422]
* RPL27 (AT5G40950): ribosomal protein large subunit 27 [K02899]
* RPS10B (AT5G41520): RNA binding Plectin/S10 domain-containing protein [K02947]
* AT5G43640: Ribosomal protein S19 family protein [K02958]
* AT5G44710: 37S ribosomal protein S27 [K17411]
* AT5G45775: Ribosomal L5P family protein [K02868]
* AT5G46160: Ribosomal protein L14p/L23e family protein [K02874]
* AT5G46430: Ribosomal protein L32e [K02912]
* AT5G47190: Ribosomal protein L19 family protein [K02884]
* RPS19 (AT5G47320): ribosomal protein S19 [K02965]
* AT5G47700: 60S acidic ribosomal protein family [K02942]
* AT5G47930: Zinc-binding ribosomal protein family protein [K02978]
* AT5G48760: Ribosomal protein L13 family protein [K02872]
* AT5G51610: Ribosomal protein L11 family protein [K02867]
* AT5G52650: RNA binding Plectin/S10 domain-containing protein [K02947]
* AT5G53070: Ribosomal protein L9/RNase H1 [K02939]
* RPL24 (AT5G54600): Translation protein SH3-like family protein [K02895]
* AT5G55140: ribosomal protein L30 family protein [K02907]
* AT5G56670: Ribosomal protein S30 family protein [K02983]
* AT5G56710: Ribosomal protein L31e family protein [K02910]
* AT5G56940: Ribosomal protein S16 family protein [K02959]
* AT5G57290: 60S acidic ribosomal protein family [K02942, K28397]
* AT5G58420: Ribosomal protein S4 (RPS4A) family protein [K02987]
* AT5G59240: Ribosomal protein S8e family protein [K02995]
* AT5G59850: Ribosomal protein S8 family protein [K02957]
* AT5G60670: Ribosomal protein L11 family protein [K02870]
* AT5G61170: Ribosomal protein S19e family protein [K02966]
* GCD1 (AT5G62270): ribosomal protein L20 [K27351]
* AT5G62300: Ribosomal protein S10p/S20e family protein [K02969]
* AT5G63070: Ribosomal protein S19 family protein [K02958]
* RPS28 (AT5G64140): ribosomal protein S28 [K02979]
* AT5G64650: Ribosomal protein L17 family protein [K02879]
* AT5G64670: Ribosomal protein L18e/L15 superfamily protein [K02876]
* AT5G65220: Ribosomal L29 family protein [K02904]
* AT5G66860: Ribosomal protein L25/Gln-tRNA synthetase, anti-codon-binding domain-containing protein [K02897]
* AT5G67510: Translation protein SH3-like family protein [K02898]
* rps12 (ArthCp001): ribosomal protein S12 [K02950]
* rps16 (ArthCp004): ribosomal protein S16 [K02959]
* rps2 (ArthCp011): ribosomal protein S2 [K02967]
* rps14 (ArthCp020): ribosomal protein S14 [K02954]
* rps4 (ArthCp024): ribosomal protein S4 [K02986]
* rpl33 (ArthCp043): ribosomal protein L33 [K02913]
* rps18 (ArthCp044): ribosomal protein S18 [K02963]
* rpl20 (ArthCp045): ribosomal protein L20 [K02887]
* rps12 (ArthCp047): ribosomal protein S12 [K02950]
* rps11 (ArthCp056): ribosomal protein S11 [K02948]
* rpl36 (ArthCp057): ribosomal protein L36 [K02919]
* rps8 (ArthCp058): ribosomal protein S8 [K02994]
* rpl14 (ArthCp059): ribosomal protein L14 [K02874]
* rpl16 (ArthCp060): ribosomal protein L16 [K02878]
* rps3 (ArthCp061): ribosomal protein S3 [K02982]
* rpl22 (ArthCp062): ribosomal protein L22 [K02890]
* rps19 (ArthCp063): ribosomal protein S19 [K02965]
* rpl2 (ArthCp064): ribosomal protein L2 [K02886]
* rpl23 (ArthCp065): ribosomal protein L23 [K02892]
* rps7 (ArthCp069): ribosomal protein S7 [K02992]
* rpl32 (ArthCp072): ribosomal protein L32 [K02911]
* rps15 (ArthCp081): ribosomal protein S15 [K02956]
* rpl23 (ArthCp084): ribosomal protein L23 [K02892]
* rpl2 (ArthCp085): ribosomal protein L2 [K02886]
* rps7 (ArthCp088): ribosomal protein S7 [K02992]
* rrn16S (ArthCr086): 16S ribosomal RNA [K26195]
* rrn23S (ArthCr087): 23S ribosomal RNA [K26196]
* ArthCr088: 16S ribosomal RNA [K01979, K26195]
* ArthCr089: 23S ribosomal RNA [K26196]
* ArthCr090: 4.5S ribosomal RNA [K01984]
* ArthCr091: 5S ribosomal RNA [K01981, K28351]
* rrn4.5S (ArthCt109): 4.5S ribosomal RNA [K01984]
* rps12 (DA397_mgp13): ribosomal protein S12 [K02950]
* rps4 (DA397_mgp29): ribosomal protein S4 [K02986]
* rps7 (DA397_mgp32): ribosomal protein S7 [K02992]
* rpl16 (DA397_mgp39): ribosomal protein L16 [K02878]
* rps3 (DA397_mgp40): ribosomal protein S3 [K02982]
* rrn26 (DA397_mgr01): 26S ribosomal RNA [K26194]
* rrn18 (DA397_mgr02): 18S ribosomal RNA [K26193]
* rrn5 (DA397_mgr03): 5S ribosomal RNA [K28346]
